MapMan bin: Carbohydrate metabolism > nucleotide sugar biosynthesis > GDP-L-fucose biosynthesis
Species: Triticum dicoccoides
Database: MapMan bin assignment (PLAZA 5.0)
Identifier: 3.13.2
Parent bin: Carbohydrate metabolism > nucleotide sugar biosynthesis
Child terms with annotated genes: Carbohydrate metabolism > nucleotide sugar biosynthesis > GDP-L-fucose biosynthesis > de novo biosynthesis (4); Carbohydrate metabolism > nucleotide sugar biosynthesis > GDP-L-fucose biosynthesis > salvage biosynthesis (2)

Carbohydrate metabolism > nucleotide sugar biosynthesis > GDP-L-fucose biosynthesis > de novo biosynthesis (4):
- TRIDC7BG064850
- TRIDC4AG061030
- TRIDC7AG070370
- TRIDC7AG008950

Carbohydrate metabolism > nucleotide sugar biosynthesis > GDP-L-fucose biosynthesis > salvage biosynthesis (2):
LOC119304223, LOC119292137
